Organism: Actinomadura physcomitrii. Proteins placed by automatic annotation (unreviewed entries).

Sub-pathway: 7,8-diaminononanoate from 8-amino-7-oxononanoate (SAM route)
Step 1 of 1: adenosylmethionine--8-amino-7-oxononanoate transaminase (EC 2.6.1.62). Genes: bioA (F8568_013560, A0A6I4M6J0)
  (8S)-8-amino-7-oxononanoate + S-adenosyl-L-methionine = S-adenosyl-4-methylsulfanyl-2-oxobutanoate + (7R,8S)-7,8-diammoniononanoate [RHEA:16861]

Sub-pathway: biotin from 7,8-diaminononanoate
Step 1 of 2: dethiobiotin synthase (EC 6.3.3.3). Genes: bioD (F8568_039965, A0A6I4MN70)
  (7R,8S)-7,8-diammoniononanoate + CO2 + ATP = (4R,5S)-dethiobiotin + ADP + phosphate + 3 H(+) [RHEA:15805]
Step 2 of 2: biotin synthase (EC 2.8.1.6). Genes: bioB (F8568_008100, A0A6I4M7L5)
  (4R,5S)-dethiobiotin + (sulfur carrier)-SH + 2 reduced [2Fe-2S]-[ferredoxin] + 2 S-adenosyl-L-methionine = (sulfur carrier)-H + biotin + 2 5'-deoxyadenosine + 2 L-methionine + 2 oxidized [2Fe-2S]-[ferredoxin] [RHEA:22060]

Pathway: biotin biosynthesis (cofactor biosynthesis) in Actinomadura physcomitrii.
